Organism: Chloroherpeton thalassium ATCC 35110, genome GCF_000020525.1 (Chlorobiota); 4 of 8 orthologous groups of one pathway present.

- UbiE, Ubiquinone/menaquinone biosynthesis C-methylase UbiE/MenG (COG2226): CTHA_RS02260 (WP_012498996.1, 292 aa), CTHA_RS04990 (WP_012499505.1, 204 aa), CTHA_RS05195 (WP_012499543.1, 208 aa), CTHA_RS05855 (WP_211204053.1, 644 aa), CTHA_RS09840 (WP_157452575.1, 250 aa), CTHA_RS10315 (WP_012500507.1, 317 aa), CTHA_RS11415 (WP_012500721.1, 279 aa), CTHA_RS11510 (WP_012500740.1, 204 aa), CTHA_RS13610 (WP_012501145.1, 213 aa)
- BioF, 7-keto-8-aminopelargonate synthetase (COG0156; EC 2.3.1.47): CTHA_RS01145 (WP_041468792.1, 400 aa)
- BioB, Biotin synthase (COG0502; EC 2.8.1.6): CTHA_RS03850 (WP_012499298.1, 341 aa)
- BirA2, Biotin-protein ligase (COG0340; EC 6.3.4.15): CTHA_RS03240 (WP_012499184.1, 265 aa)
Not found in this genome: CypX (COG2124), BioW (COG1424), BioA (COG0161), BioD (COG0132)

Pathway or system: Biotin biosynthesis.
